GMP biosynthesis via salvage pathway in Streptococcus downei MFe28

Class: Purine metabolism. Proteins placed by automatic annotation (unreviewed entries).

Sub-pathway: GMP from guanine
Step 1 of 1: hypoxanthine phosphoribosyltransferase (EC 2.4.2.8). Genes: hpt (NCTC11391_00384, A0A380JBN8)
  GMP + diphosphate = guanine + 5-phospho-alpha-D-ribose 1-diphosphate [RHEA:25424]
  IMP + diphosphate = hypoxanthine + 5-phospho-alpha-D-ribose 1-diphosphate [RHEA:17973]
